Organism: Pseudomonas fluorescens SBW25
Source: PFLU216595Cyc 22.5 (computationally predicted pathway/genome database)

Reactions in order:
1. 1D-chiro-inositol + NAD+ <=> 1-keto-D-chiro-inositol + NADH + H+ (EC 1.1.1.369)
   no enzyme is linked to this step in the database
2. 1-keto-D-chiro-inositol <=> scyllo-inosose (EC 5.3.99.11)
   no enzyme is linked to this step in the database
3. myo-inositol + NAD+ => scyllo-inosose + NADH + H+ (EC 1.1.1.18)
   enzyme: inositol 2-dehydrogenase, encoded by PFLU_RS12610
4. scyllo-inositol + NAD+ <=> scyllo-inosose + NADH + H+ (EC 1.1.1.370)
   no enzyme is linked to this step in the database

Genes (1): PFLU_RS12610

This is the pathway myo-, chiro- and scyllo-inositol degradation

Identifier: PWY-7237
Pathway class: Sugar Alcohol Degradation
Linked pathways: glycerone phosphate -> glycolysis I (from glucose 6-phosphate); acetyl-CoA -> TCA cycle I (prokaryotic)
Evidence: computational
